Protein ubiquitination in Halcyon senegalensis

Class: Protein modification. Proteins placed by automatic annotation (unreviewed entries).

Member: non-specific serine/threonine protein kinase (EC 2.7.11.1). Genes: Dcaf1 (HALSEN_R13379, A0A851YIV8)
  L-seryl-[protein] + ATP = O-phospho-L-seryl-[protein] + ADP + H(+) [RHEA:17989]
  L-threonyl-[protein] + ATP = O-phospho-L-threonyl-[protein] + ADP + H(+) [RHEA:46608]
Member: small monomeric GTPase (EC 3.6.5.2). Genes: Rab40c (HALSEN_R09006, A0A851YLS9), Rab40b (HALSEN_R11054, A0A851YXY4)
  GTP + H2O = GDP + phosphate + H(+) [RHEA:19669]
Other members. Genes: Asb6 (HALSEN_R07264, A0A851Y4U7), Rnf138 (HALSEN_R06004, A0A851Y507), Rnf114 (HALSEN_R05889, A0A851Y5D4), Socs5 (HALSEN_R10735, A0A851Y5S8), Hectd1 (HALSEN_R01695, A0A851Y6E6), Mib1 (HALSEN_R03058, A0A851Y6F7), Klhl25 (HALSEN_R13536, A0A851Y8N3), Prkn (HALSEN_R03507, A0A851Y8X0), Ubac1 (HALSEN_R05691, A0A851Y929), Siah1 (HALSEN_R07637, A0A851Y968), Ltn1_1 (HALSEN_R13622, A0A851Y9M3), Uba6 (HALSEN_R10687, A0A851YAY5), Rnf146 (HALSEN_R12209, A0A851YB27), Cish (HALSEN_R13378, A0A851YBB4), Ltn1_0 (HALSEN_R13621, A0A851YBQ3), Fbxo31 (HALSEN_R12090, A0A851YBX3), Anapc2 (HALSEN_R05738, A0A851YCB9), Cbll1 (HALSEN_R07762, A0A851YCU2), Fbxo43 (HALSEN_R07981, A0A851YH23), Fbxo32 (HALSEN_R06354, A0A851YHC0), Klhl3 (HALSEN_R00697, A0A851YJN2), Rnf182_0 (HALSEN_R01888, A0A851YJT7), Wsb1 (HALSEN_R04389, A0A851YK04), Ube4b (HALSEN_R06075, A0A851YK30), Spsb1 (HALSEN_R06096, A0A851YK39), Asb7 (HALSEN_R10775, A0A851YLB1), Mkrn1_0 (HALSEN_R09437, A0A851YLC7), Asb9 (HALSEN_R12796, A0A851YLQ6), Asb18 (HALSEN_R08348, A0A851YLV4), Klhl36 (HALSEN_R09266, A0A851YMV4), Spsb3 (HALSEN_R09028, A0A851YNA3), Ubr1 (HALSEN_R03338, A0A851YNI1), Klhl17 (HALSEN_R07508, A0A851YNN7), Mylip (HALSEN_R07553, A0A851YPB5), Cul2 (HALSEN_R06720, A0A851YPJ4), Nedd4l (HALSEN_R09901, A0A851YQK4), Asb15 (HALSEN_R02140, A0A851YQM4), Rnf43 (HALSEN_R09110, A0A851YR28), Trip12 (HALSEN_R03447, A0A851YR89), Kctd21 (HALSEN_R05325, A0A851YRJ4), Siah3 (HALSEN_R06591, A0A851YRP8), Dtx4 (HALSEN_R04344, A0A851YRY4), Mib2 (HALSEN_R06482, A0A851YT05), Asb11 (HALSEN_R12802, A0A851YTF3), Spsb4 (HALSEN_R00774, A0A851YTP2), Mycbp2 (HALSEN_R05331, A0A851YTU5), Tulp4 (HALSEN_R08312, A0A851YUL9), Dtx3l_0 (HALSEN_R09677, A0A851YUP0), Traf6 (HALSEN_R12944, A0A851YUV1), Tiparp (HALSEN_R09603, A0A851YV44), Sh3rf1 (HALSEN_R08253, A0A851YVE5), Cul5 (HALSEN_R06398, A0A851YVH6), Cbl (HALSEN_R06552, A0A851YVJ3), Uhrf1 (HALSEN_R03142, A0A851YVN5), Rnf20 (HALSEN_R05518, A0A851YWU2), Siah2 (HALSEN_R00428, A0A851YX14), Cblb (HALSEN_R04132, A0A851YYJ5), Cul4a (HALSEN_R02242, A0A851YYV0), Hecw1 (HALSEN_R14506, A0A851YYW8), Znrf3 (HALSEN_R02341, A0A851YZE8), Asb12 (HALSEN_R02527, A0A851YZN9), Cul4b (HALSEN_R07790, A0A851Z0S2), Socs1_1 (HALSEN_R11536, A0A851Z174), Asb2 (HALSEN_R00413, A0A851Z1G7), Dtx1 (HALSEN_R08440, A0A851Z1H0), Asb13 (HALSEN_R05220, A0A851Z1P8), Rnf182_1 (HALSEN_R09575, A0A851Z2S3), Asb1 (HALSEN_R08572, A0A851Z3D3), Smurf1 (HALSEN_R14071, A0A851Z3N6), Klhl15 (HALSEN_R02761, A0A851Z3S5), Rnf152 (HALSEN_R10376, A0A851Z462), Dcaf13 (HALSEN_R01178, A0A851Z4C8), Socs7 (HALSEN_R13869, A0A851Z4P8), Cul3 (HALSEN_R03928, A0A851Z502), Fbxo45 (HALSEN_R11934, A0A851Z524), Asb8 (HALSEN_R11762, A0A851Z5H2), Socs3 (HALSEN_R07602, A0A851Z5J5), Anapc16 (HALSEN_R08175, A0A851Z5K5), Spop (HALSEN_R09983, A0A851Z604), Asb14 (HALSEN_R13800, A0A851Z646), Asb3 (HALSEN_R11463, A0A851Z6Q4), Rnf185 (HALSEN_R02185, A0A851Z7D1), Cul1 (HALSEN_R04169, A0A851Z7J4), Dtx2 (HALSEN_R08004, A0A851Z832), Dtx3l_1 (HALSEN_R01925, A0A851Z858), Nmi_1 (HALSEN_R15147, A0A851Z8K7), March11 (HALSEN_R14545, A0A851Z936), Klhl21 (HALSEN_R00893, A0A851Z9T8), Asb4 (HALSEN_R05400, A0A851Z9Z7), Sh3rf3 (HALSEN_R05004, A0A851ZA35), Nedd4 (HALSEN_R03717, A0A851ZBE7), Socs4 (HALSEN_R08472, A0A851ZBK7), Fbxo25 (HALSEN_R13101, A0A851ZBP0), Neurl2 (HALSEN_R06109, A0A851ZC64), Wsb2 (HALSEN_R08436, A0A851ZD54), Ube4a (HALSEN_R12787, A0A851ZD63), Socs6 (HALSEN_R14798, A0A851ZEN9), Asb16 (HALSEN_R08665, A0A851ZFI7), Rbck1 (HALSEN_R11631, A0A851ZGB1), Klhl22 (HALSEN_R03907, A0A851ZIF4), Asb5 (HALSEN_R05488, A0A851ZII8), Fbxo5 (HALSEN_R05496, A0A851ZLC2), Rnf166 (HALSEN_R14731, A0A851ZM66), Rnf2 (HALSEN_R13117, A0A851ZPP8), Asb10 (HALSEN_R12670, A0A851ZRV7), Uhrf2 (HALSEN_R08685, A0A851ZSW8)
